Starch biosynthesis in Corchorus olitorius

Class: Glycan biosynthesis. Proteins placed by automatic annotation (unreviewed entries).

Member: glucose-1-phosphate adenylyltransferase (EC 2.7.7.27). Genes: COLO4_26273 (A0A1R3HXS3), COLO4_25961 (A0A1R3HZ50), COLO4_23089 (A0A1R3IIA8), COLO4_19678 (A0A1R3J436), COLO4_05827 (A0A1R3KPR3)
  alpha-D-glucose 1-phosphate + ATP + H(+) = ADP-alpha-D-glucose + diphosphate [RHEA:12120]
Member: starch synthase (EC 2.4.1.21). Genes: COLO4_31779 (A0A1R3H3E5), COLO4_16770 (A0A1R3JFL8), COLO4_11664 (A0A1R3K3N8), COLO4_08442 (A0A1R3KFT0), COLO4_07500 (A0A1R3KJJ5)
  [(1->4)-alpha-D-glucosyl](n) + ADP-alpha-D-glucose = [(1->4)-alpha-D-glucosyl](n+1) + ADP + H(+) [RHEA:18189]
Other members. Genes: COLO4_29795 (A0A1R3HD60), COLO4_15571 (A0A1R3JMH7), COLO4_10828 (A0A1R3K6Q3), COLO4_05220 (A0A1R3KRG9)
